One subsystem of AGORA2 Klebsiella pneumoniae ERR2221121, a genome-scale metabolic model of Klebsiella pneumoniae ERR2221121, version 2.01: 68 reactions and 42 genes.
Reactions are grouped by the subsystem they have in other AGORA2 strains.

reaction | equation | compartment | EC | gene rule | PMID
2,3-Cyclic UMP 3-nucleotidohydrolase | 2,3-cyclic UMP(1-) + Water → 3-UMP(2-) + proton | cytoplasm | 3.1.4.16 | ERR2221121.contigs.RAST.CDS.1445 | -
2,3-Cyclic CMP 3-nucleotidohydrolase | 2,3-Cyclic CMP + Water → 3-cmp + proton | cytoplasm | 3.1.4.16 | ERR2221121.contigs.RAST.CDS.1445 | -
2,3-Cyclic AMP 3-nucleotidohydrolase | 2,3-Cyclic AMP + Water → 3-AMP(2-) + proton | cytoplasm | 3.1.4.16 | ERR2221121.contigs.RAST.CDS.1445 | -
2,3-Cyclic GMP 3-nucleotidohydrolase | 2,3-Cyclic GMP + Water → 3-GMP + proton | cytoplasm | 3.1.4.16 | ERR2221121.contigs.RAST.CDS.1445 | -
Adenylate Kinase | AMP + ATP ⇌ 2 ADP | cytoplasm | 2.7.4.3 | ERR2221121.contigs.RAST.CDS.2350 | -
adenylate kinase (Inorganic triphosphate) | AMP + triphosphate(5-) ⇌ ADP + Diphosphate | cytoplasm | 2.7.4.3 | ERR2221121.contigs.RAST.CDS.2350 | -
Adenylate Cyclase | ATP → 3,5-cyclic AMP(1-) + Diphosphate | cytoplasm | 4.6.1.1 | ERR2221121.contigs.RAST.CDS.4520 or ERR2221121.contigs.RAST.CDS.1851 or ERR2221121.contigs.RAST.CDS.1851 or ERR2221121.contigs.RAST.CDS.4520 | -
ADPribose Diphosphatase | ADPribose + Water → AMP + 2 proton + alpha-D-Ribose 5-phosphate | cytoplasm | 3.6.1.13 | ERR2221121.contigs.RAST.CDS.4532 | -
AMP nucleosidase | AMP + Water → Adenine + alpha-D-Ribose 5-phosphate | cytoplasm | 3.2.2.4 | ERR2221121.contigs.RAST.CDS.5044 | -
adenine deaminase | Adenine + Water + proton → Hypoxanthine + Ammonium | cytoplasm | 3.5.4.2 | ERR2221121.contigs.RAST.CDS.5171 | -
Purine-Nucleoside Phosphorylase (Adenosine) | Adenosine + hydrogenphosphate ⇌ Adenine + alpha-D-Ribose 1-phosphate | cytoplasm | 2.4.2.1 | ERR2221121.contigs.RAST.CDS.2327 | -
Purine-Nucleoside Phosphorylase (Xanthosine) | hydrogenphosphate + xanthosine ⇌ alpha-D-Ribose 1-phosphate + Xanthine | cytoplasm | 2.4.2.-, 2.4.2.1 | ERR2221121.contigs.RAST.CDS.2327 | -
Ap4A hydrolase | P(1),P(4)-bis(5-adenosyl) tetraphosphate(4-) + Water → 2 ADP + 2 proton | cytoplasm | 3.6.1.41 | ERR2221121.contigs.RAST.CDS.1891 | -
3, 5-Bisphosphate Nucleotidase | Water + adenosine 3,5-bismonophosphate(4-) → AMP + hydrogenphosphate | cytoplasm | 3.1.3.7, 3.1.3.97 | ERR2221121.contigs.RAST.CDS.1444 | -
ATPcytidine 5-Phosphotransferase | ATP + Cytidine → ADP + CMP + proton | cytoplasm | 2.7.1.213, 2.7.1.48 | ERR2221121.contigs.RAST.CDS.5135 | -
cytidine kinase (GTP) | Cytidine + GTP → CMP + GDP + proton | cytoplasm | 2.7.1.213, 2.7.1.48 | ERR2221121.contigs.RAST.CDS.5135 | -
Cytidylate Kinase (CMP) | ATP + CMP ⇌ ADP + CDP | cytoplasm | 2.7.4.14, 2.7.4.25 | ERR2221121.contigs.RAST.CDS.851 | -
Nucleoside-Diphosphate Kinase (ATP:CDP) | ATP + CDP ⇌ ADP + CTP | cytoplasm | 2.7.4.6 | ERR2221121.contigs.RAST.CDS.5469 | -
dCTP deaminase | CTP + Water + proton → Ammonium + UTP | cytoplasm | 3.5.4.13 | ERR2221121.contigs.RAST.CDS.5134 | -
CTP Synthase (NH3) | ATP + Ammonium + UTP → ADP + CTP + 2 proton + hydrogenphosphate | cytoplasm | 6.3.4.2 | ERR2221121.contigs.RAST.CDS.3541 or ERR2221121.contigs.RAST.CDS.981 | -
ribonucleoside-triphosphate reductase (CTP) | CTP + Reduced thioredoxin → dCTP + Water + Oxidized thioredoxin | cytoplasm | 1.17.4.2 | ERR2221121.contigs.RAST.CDS.1406 | -
dCTP deaminase | dCTP + Water + proton → dUTP + Ammonium | cytoplasm | 3.5.4.13 | ERR2221121.contigs.RAST.CDS.5134 | -
Nucleoside-Diphosphate Kinase (ATP:dUDP) | ATP + dUDP ⇌ ADP + dUTP | cytoplasm | 2.7.4.6 | ERR2221121.contigs.RAST.CDS.5469 | -
Nucleoside-Diphosphate Kinase (ATP:dCDP) | ATP + dCDP ⇌ ADP + dCTP | cytoplasm | 2.7.4.6 | ERR2221121.contigs.RAST.CDS.5469 | -
UTPcytidine 5-phosphotransferase | Cytidine + UTP → CMP + proton + UDP | cytoplasm | 2.7.1.48 | ERR2221121.contigs.RAST.CDS.5135 | -
Nucleoside-Diphosphate Kinase (ATP:UDP) | ATP + UDP ⇌ ADP + UTP | cytoplasm | 2.7.4.6 | ERR2221121.contigs.RAST.CDS.5469 | -
ribonucleoside-triphosphate reductase (UTP) | Reduced thioredoxin + UTP → dUTP + Water + Oxidized thioredoxin | cytoplasm | 1.17.4.2 | ERR2221121.contigs.RAST.CDS.1406 | -
Ribonucleoside-Diphosphate Reductase (CDP) | CDP + Reduced thioredoxin → dCDP + Water + Oxidized thioredoxin | cytoplasm | 1.17.4.1 | ERR2221121.contigs.RAST.CDS.5263 or (ERR2221121.contigs.RAST.CDS.3661 and ERR2221121.contigs.RAST.CDS.3662 and ERR2221121.contigs.RAST.CDS.3663) or ERR2221121.contigs.RAST.CDS.5262 | -
Cytidylate Kinase (dCMP) | ATP + dCMP ⇌ ADP + dCDP | cytoplasm | 2.7.4.13, 2.7.4.14, 2.7.4.25 | ERR2221121.contigs.RAST.CDS.851 | -
Deoxyguanylate Kinase (dGMP:ATP) | ATP + dGMP ⇌ ADP + dGDP | cytoplasm | 2.7.4.12, 2.7.4.13, 2.7.4.8 | ERR2221121.contigs.RAST.CDS.1141 or ERR2221121.contigs.RAST.CDS.4404 | -
Nucleoside-Diphosphate Kinase (ATP:dGDP) | ATP + dGDP ⇌ ADP + dGTP | cytoplasm | 2.7.4.6 | ERR2221121.contigs.RAST.CDS.5469 | -
Deoxyuridine Kinase (ATP:Deoxyuridine) | ATP + Deoxyuridine → ADP + dUMP + proton | cytoplasm | 2.7.1.145, 2.7.1.21 | ERR2221121.contigs.RAST.CDS.4783 | -
Thymidylate Synthase | dUMP + 5,10-Methylenetetrahydrofolate → 7,8-Dihydrofolate + dTMP | cytoplasm | 2.1.1.45 | ERR2221121.contigs.RAST.CDS.3441 | -
DTMP Kinase | ATP + dTMP → ADP + dTDP | cytoplasm | 2.7.4.12, 2.7.4.13, 2.7.4.9 | ERR2221121.contigs.RAST.CDS.2104 | -
Nucleoside-Diphosphate Kinase (ATP:dTDP) | ATP + dTDP ⇌ ADP + dTTP | cytoplasm | 2.7.4.6 | ERR2221121.contigs.RAST.CDS.5469 | -
Deoxyuridine Phosphorylase | Deoxyuridine + hydrogenphosphate ⇌ 2-Deoxy-D-ribose 1-phosphate + uracil | cytoplasm | 2.4.2.1, 2.4.2.2, 2.4.2.3, 2.4.2.4 | ERR2221121.contigs.RAST.CDS.2327 | -
guanosine-5-triphosphate,3-diphosphate diphosphatase | Guanosine 3-diphosphate 5-triphosphate + Water → proton + hydrogenphosphate + Guanosine 3,5-bis(diphosphate) | cytoplasm | 3.6.1.40 | ERR2221121.contigs.RAST.CDS.1830 | -
guanosine-3,5-bis(diphosphate) 3-diphosphatase | Water + Guanosine 3,5-bis(diphosphate) → GDP + Diphosphate | cytoplasm | 3.1.7.2 | ERR2221121.contigs.RAST.CDS.4406 or ERR2221121.contigs.RAST.CDS.3539 | -
Inosine hydrolase | Water + Inosine → Hypoxanthine + D-ribose | cytoplasm | 3.2.2.8 | ERR2221121.contigs.RAST.CDS.2285 or ERR2221121.contigs.RAST.CDS.3112 | -
Nucleoside-Diphosphate Kinase (ATP:GDP) | ATP + GDP ⇌ ADP + GTP | cytoplasm | 2.7.4.6 | ERR2221121.contigs.RAST.CDS.5469 | -
5-Nucleotidase (dAMP) | dAMP(2-) + Water → 2-deoxyadenosine + hydrogenphosphate | cytoplasm | 3.1.3.5, 3.1.3.89 | ERR2221121.contigs.RAST.CDS.2722 or ERR2221121.contigs.RAST.CDS.2344 | -
Deoxyadenosine Deaminase | 2-deoxyadenosine + Water + proton → Deoxyinosine + Ammonium | cytoplasm | 3.5.4.4 | ERR2221121.contigs.RAST.CDS.3167 | -
5-Nucleotidase (AMP) | AMP + Water → Adenosine + hydrogenphosphate | cytoplasm | 3.1.3.5 | ERR2221121.contigs.RAST.CDS.2344 or ERR2221121.contigs.RAST.CDS.2722 | -
5-Nucleotidase (dGMP) | dGMP + Water → Deoxyguanosine + hydrogenphosphate | cytoplasm | 3.1.3.5, 3.1.3.89 | ERR2221121.contigs.RAST.CDS.2344 or ERR2221121.contigs.RAST.CDS.2722 | -
Ribonucleoside-Diphosphate Reductase (ADP) | ADP + Reduced thioredoxin → dADP + Water + Oxidized thioredoxin | cytoplasm | 1.17.4.1 | ERR2221121.contigs.RAST.CDS.5263 or (ERR2221121.contigs.RAST.CDS.3663 and ERR2221121.contigs.RAST.CDS.3662 and ERR2221121.contigs.RAST.CDS.3661) or ERR2221121.contigs.RAST.CDS.5262 | -
guanylate kinase (GMPdATP) | dATP + GMP ⇌ dADP + GDP | cytoplasm | 2.7.4.8 | ERR2221121.contigs.RAST.CDS.4404 or ERR2221121.contigs.RAST.CDS.1141 | -
Nucleoside-Diphosphate Kinase (ATP:dADP) | ATP + dADP ⇌ ADP + dATP | cytoplasm | 2.7.4.6 | ERR2221121.contigs.RAST.CDS.5469 | -
ATP:AMP Phosphotransferase Ec:2.7.4.11 | ATP + dAMP(2-) ⇌ ADP + dADP | cytoplasm | 2.7.4.11 | ERR2221121.contigs.RAST.CDS.2350 | -
Ribonucleoside-Diphosphate Reductase (GDP) | GDP + Reduced thioredoxin → dGDP + Water + Oxidized thioredoxin | cytoplasm | 1.17.4.1 | ERR2221121.contigs.RAST.CDS.5263 or (ERR2221121.contigs.RAST.CDS.3663 and ERR2221121.contigs.RAST.CDS.3662 and ERR2221121.contigs.RAST.CDS.3661) or ERR2221121.contigs.RAST.CDS.5262 | -
Ribonucleoside-Diphosphate Reductase (UDP) | Reduced thioredoxin + UDP → dUDP + Water + Oxidized thioredoxin | cytoplasm | 1.17.4.1 | ERR2221121.contigs.RAST.CDS.5263 or (ERR2221121.contigs.RAST.CDS.3661 and ERR2221121.contigs.RAST.CDS.3662 and ERR2221121.contigs.RAST.CDS.3663) or ERR2221121.contigs.RAST.CDS.5262 | -
ribonucleoside-triphosphate reductase (ATP) | ATP + Reduced thioredoxin → dATP + Water + Oxidized thioredoxin | cytoplasm | 1.17.4.2 | ERR2221121.contigs.RAST.CDS.1406 | -
ribonucleoside-triphosphate reductase (GTP) | GTP + Reduced thioredoxin → dGTP + Water + Oxidized thioredoxin | cytoplasm | 1.17.4.2 | ERR2221121.contigs.RAST.CDS.1406 | -
Sulfate Adenylyltransferase | ATP + proton + sulfate → 5-adenylyl sulfate(2-) + Diphosphate | cytoplasm | 2.7.7.4 | ERR2221121.contigs.RAST.CDS.3557 or ERR2221121.contigs.RAST.CDS.3558 | -
Adenylyl-Sulfate Kinase | 5-adenylyl sulfate(2-) + ATP → ADP + proton + Phosphoadenosine phosphosulfate | cytoplasm | 2.7.1.25 | ERR2221121.contigs.RAST.CDS.3559 | -
Thymidine Kinase (ATP:Thymidine) | ATP + Thymidine → ADP + dTMP + proton | cytoplasm | 2.7.1.145, 2.7.1.21 | ERR2221121.contigs.RAST.CDS.4783 | -
UMP Kinase | ATP + UMP ⇌ ADP + UDP | cytoplasm | 2.7.4.14, 2.7.4.22, 2.7.4.4 | - | -
Adenylosuccinate Synthase | L-aspartate + GTP + IMP → N6-(1,2-Dicarboxyethyl)-AMP + GDP + 2 proton + hydrogenphosphate | cytoplasm | 6.3.4.4 | ERR2221121.contigs.RAST.CDS.1475 | -
ITPcytidine 5-phosphotransferase | Cytidine + ITP(3-) → CMP + proton + IDP(3-) | cytoplasm | 2.7.4.14 | ERR2221121.contigs.RAST.CDS.851 | -
Nucleoside-Diphosphate Kinase (ATP:IDP) | ATP + IDP(3-) ⇌ ADP + ITP(3-) | cytoplasm | 2.7.4.6 | ERR2221121.contigs.RAST.CDS.5469 | -
Guanylate Kinase (GMP:ATP) | ATP + GMP ⇌ ADP + GDP | cytoplasm | 2.7.4.8 | ERR2221121.contigs.RAST.CDS.4404 or ERR2221121.contigs.RAST.CDS.1141 | -
GMP Reductase | GMP + 2 proton + Nicotinamide adenine dinucleotide phosphate - reduced → IMP + Nicotinamide adenine dinucleotide phosphate + Ammonium | cytoplasm | 1.7.1.7 | ERR2221121.contigs.RAST.CDS.1956 | -
IMP Dehydrogenase | Water + IMP + Nicotinamide adenine dinucleotide → proton + Nicotinamide adenine dinucleotide - reduced + Xanthosine 5-phosphate | cytoplasm | 1.1.1.205 | ERR2221121.contigs.RAST.CDS.5458 | -
GMP Synthase | ATP + L-glutamine + Water + Xanthosine 5-phosphate → AMP + L-glutamate + GMP + 2 proton + Diphosphate | cytoplasm | 6.3.5.2 | - | -
5-Nucleotidase (GMP) | GMP + Water → Guanosine + hydrogenphosphate | cytoplasm | 3.1.3.5 | ERR2221121.contigs.RAST.CDS.2344 or ERR2221121.contigs.RAST.CDS.2722 | -
Guanosine ribohydrolase | Guanosine + Water → Guanine + D-ribose | cytoplasm | 3.2.2.1 | ERR2221121.contigs.RAST.CDS.2285 or ERR2221121.contigs.RAST.CDS.3112 | -
guanosine kinase | ATP + Guanosine → ADP + GMP + proton | cytoplasm | 2.7.1.73 | ERR2221121.contigs.RAST.CDS.2348 | -
5-Nucleotidase (XMP) | Water + Xanthosine 5-phosphate → hydrogenphosphate + xanthosine | cytoplasm | 3.1.3.5 | ERR2221121.contigs.RAST.CDS.2722 or ERR2221121.contigs.RAST.CDS.2344 | -
Xanthosine hydrolase | Water + xanthosine → D-ribose + Xanthine | cytoplasm | 3.2.2.8 | ERR2221121.contigs.RAST.CDS.2285 or ERR2221121.contigs.RAST.CDS.3112 | -

Subsystem: Nucleotide interconversion